EMBL GEMs Catenovulum agarivorans YM01: Murein Recycling
Organism: Catenovulum agarivorans YM01
24 reactions and 18 genes.
The model file names no subsystems; reactions are grouped by the subsystem or pathway that their identifiers have in BiGG, VMH, KEGG or MetaCyc, so a group may be only a fragment of its pathway.

reaction | equation | compartment | EC | gene rule | PMID
Tripeptide (LalaDgluMdap) transport via ABC system (periplasm) | ATP [cytosol] + H2O [cytosol] + L-alanine-D-glutamate-meso-2,6-diaminoheptanedioate [periplasm] -> L-alanine-D-glutamate-meso-2,6-diaminoheptanedioate [cytosol] + ADP [cytosol] + H+ [cytosol] + Phosphate [cytosol] | several | - | - | -
UDP-N-acetylmuramate:L-alanyl-gamma-D-glutamyl-meso-diaminopimelate ligase | L-alanine-D-glutamate-meso-2,6-diaminoheptanedioate + ATP + UDP-N-acetylmuramate -> ADP + H+ + Phosphate + UDP-N-acetylmuramoyl-L-alanyl-D-gamma-glutamyl-meso-2,6-diaminopimelate | cytosol | - | WP_040393653.1 | -
GlcNAc-anhMurNAc transport in via proton symport (periplasm) | N-Acetyl-D-glucosamine(anhydrous)N-Acetylmuramic acid [periplasm] + H+ [periplasm] -> N-Acetyl-D-glucosamine(anhydrous)N-Acetylmuramic acid [cytosol] + H+ [cytosol] | several | - | WP_016954804.1 | -
N-Acetyl-D-glucosamine(anhydrous)N-Acetylmuramyl beta -1,4-N-acetylglucosaminidase | N-Acetyl-D-glucosamine(anhydrous)N-Acetylmuramic acid + H2O -> N-Acetyl-D-glucosamine + 1,6-anhydrous-N-Acetylmuramate | cytosol | - | WP_016955108.1 or WP_016955834.1 | -
N-acetylglucosamine kinase | N-Acetyl-D-glucosamine + ATP -> N-Acetyl-D-glucosamine 6-phosphate + ADP + H+ | cytosol | 2.7.1.59 | - | -
1,6-anhydrous-N-Acetylmuramate kinase | 1,6-anhydrous-N-Acetylmuramate + ATP + H2O -> N-acetylmuramate 6-phosphate + ADP + H+ | cytosol | - | WP_016953975.1 | -
Murein D,D-endopeptidase (murein4px4px4p) (periplasm) | H2O + Three disacharide linked murein units (tetrapeptide crosslinked tetrapeptide (A2pm->D-ala) & tetrapeptide corsslinked tetrapeptide (A2pm->D-ala)) (middle of chain) -> Three disacharide linked murein units (tetrapeptide crosslinked tetrapeptide (A2pm->D-ala), one uncrosslinked tetrapaptide) (middle of chain) | periplasm | - | - | -
Murein lytic transglycosylase (murein4px4p4p) (periplasm) | Three disacharide linked murein units (tetrapeptide crosslinked tetrapeptide (A2pm->D-ala), one uncrosslinked tetrapaptide) (middle of chain) -> N-Acetyl-D-glucosamine(anhydrous)N-Acetylmuramyl-tetrapeptide + Two disacharide linked murein units, tetrapeptide corsslinked tetrapeptide (A2pm->D-ala) (middle of chain) | periplasm | - | WP_016955132.1 or WP_016955145.1 or WP_016955695.1 or WP_016957196.1 or WP_016957298.1 or WP_016957636.1 | -
GlcNAc-anhMurNAc tetrapeptide transport in via proton symport (periplasm) | N-Acetyl-D-glucosamine(anhydrous)N-Acetylmuramyl-tetrapeptide [periplasm] + H+ [periplasm] -> N-Acetyl-D-glucosamine(anhydrous)N-Acetylmuramyl-tetrapeptide [cytosol] + H+ [cytosol] | several | - | WP_016954804.1 | -
N-Acetyl-D-glucosamine(anhydrous)N-Acetylmuramyl-tetrapeptide amidase | N-Acetyl-D-glucosamine(anhydrous)N-Acetylmuramyl-tetrapeptide + H2O -> L-alanine-D-glutamate-meso-2,6-diaminoheptanedioate-D-alanine + N-Acetyl-D-glucosamine(anhydrous)N-Acetylmuramic acid | cytosol | - | WP_016955494.1 | -
UDP-N-acetylmuramate:L-alanyl-gamma-D-glutamyl-meso-diaminopimelate-D-alanine ligase | L-alanine-D-glutamate-meso-2,6-diaminoheptanedioate-D-alanine + ATP + UDP-N-acetylmuramate -> ADP + H+ + Phosphate + UDP-N-acetylmuramoyl-L-alanyl-D-gamma-glutamyl-meso-2,6-diaminopimelate-D-alanine | cytosol | - | WP_040393653.1 | -
UDP-N-acetylmuramoyl-L-alanyl-D-gamma-glutamyl-meso-2,6-diaminopimelate-D-alanine L,D-carboxypeptidase | H2O + UDP-N-acetylmuramoyl-L-alanyl-D-gamma-glutamyl-meso-2,6-diaminopimelate-D-alanine -> D-Alanine + UDP-N-acetylmuramoyl-L-alanyl-D-gamma-glutamyl-meso-2,6-diaminopimelate | cytosol | - | - | -
N-Acetyl-D-glucosamine(anhydrous)N-Acetylmuramyl-tetrapeptide beta -1,4-N-acetylglucosaminidase | N-Acetyl-D-glucosamine(anhydrous)N-Acetylmuramyl-tetrapeptide + H2O -> N-Acetyl-D-glucosamine + 1,6-anhydrous-N-Acetylmuramyl-tetrapeptide | cytosol | - | WP_016955108.1 or WP_016955834.1 | -
Anhydrous-N-Acetylmuramyl-tetrapeptide amidase | 1,6-anhydrous-N-Acetylmuramyl-tetrapeptide + H2O -> L-alanine-D-glutamate-meso-2,6-diaminoheptanedioate-D-alanine + 1,6-anhydrous-N-Acetylmuramate | cytosol | - | WP_016955494.1 | -
Murein D,D-endopeptidase (murein4px4p) (periplasm) | H2O + Two disacharide linked murein units, tetrapeptide corsslinked tetrapeptide (A2pm->D-ala) (middle of chain) -> Two linked disacharide tetrapeptide murein units (uncrosslinked, middle of chain) | periplasm | - | - | -
Murein lytic transglycosylase (murein4p4p) (periplasm) | Two linked disacharide tetrapeptide murein units (uncrosslinked, middle of chain) -> 2 N-Acetyl-D-glucosamine(anhydrous)N-Acetylmuramyl-tetrapeptide | periplasm | - | WP_016955132.1 or WP_016955145.1 or WP_016955695.1 or WP_016957196.1 or WP_016957298.1 or WP_016957636.1 | -
Murein L,D-endopeptidase (murein3px3p) (periplasm) | H2O + Two disacharide linked murein units, tripeptide crosslinked tripeptide (A2pm->A2pm) (middle of chain) -> Two linked disacharide tripeptide murein units (uncrosslinked, middle of chain) | periplasm | - | WP_016953976.1 or WP_016954659.1 or WP_016955756.1 or WP_016955950.1 or WP_016956221.1 or WP_016957121.1 | -
Murein lytic transglycosylase (murein3p3p) (periplasm) | Two linked disacharide tripeptide murein units (uncrosslinked, middle of chain) -> 2 N-Acetyl-D-glucosamine(anhydrous)N-Acetylmuramyl-tripeptide | periplasm | - | WP_016955132.1 or WP_016955145.1 or WP_016955695.1 or WP_016957196.1 or WP_016957298.1 or WP_016957636.1 | -
GlcNAc-anhMurNAc tripeptide transport in via proton symport (periplasm) | N-Acetyl-D-glucosamine(anhydrous)N-Acetylmuramyl-tripeptide [periplasm] + H+ [periplasm] -> N-Acetyl-D-glucosamine(anhydrous)N-Acetylmuramyl-tripeptide [cytosol] + H+ [cytosol] | several | - | WP_016954804.1 | -
N-Acetyl-D-glucosamine(anhydrous)N-Acetylmuramyl-tripeptide amidase | N-Acetyl-D-glucosamine(anhydrous)N-Acetylmuramyl-tripeptide + H2O -> L-alanine-D-glutamate-meso-2,6-diaminoheptanedioate + N-Acetyl-D-glucosamine(anhydrous)N-Acetylmuramic acid | cytosol | - | WP_016955494.1 | -
N-Acetyl-D-glucosamine(anhydrous)N-Acetylmuramyl-tripeptide beta -1,4-N-acetylglucosaminidase | N-Acetyl-D-glucosamine(anhydrous)N-Acetylmuramyl-tripeptide + H2O -> N-Acetyl-D-glucosamine + 1,6-anhydrous-N-Acetylmuramyl-tripeptide | cytosol | - | WP_016955108.1 or WP_016955834.1 | -
Anhydrous-N-Acetylmuramyl-tripeptide amidase | 1,6-anhydrous-N-Acetylmuramyl-tripeptide + H2O -> L-alanine-D-glutamate-meso-2,6-diaminoheptanedioate + 1,6-anhydrous-N-Acetylmuramate | cytosol | - | WP_016955494.1 | -
Murein L,D-endopeptidase (murein5px3p) (periplasm) | H2O + Two disacharide linked murein units, pentapeptide corsslinked tripeptide (A2pm->A2pm) (middle of chain) -> Two linked disacharide pentapeptide and tripeptide murein units (uncrosslinked, middle of chain) | periplasm | - | WP_016953976.1 or WP_016954659.1 or WP_016955756.1 or WP_016955950.1 or WP_016956221.1 or WP_016957121.1 | -
Murein lytic transglycosylase (murein4p3p) (periplasm) | Two linked disacharide tetrapeptide and tripeptide murein units (uncrosslinked, middle of chain) -> N-Acetyl-D-glucosamine(anhydrous)N-Acetylmuramyl-tripeptide + N-Acetyl-D-glucosamine(anhydrous)N-Acetylmuramyl-tetrapeptide | periplasm | - | WP_016955132.1 or WP_016955145.1 or WP_016955695.1 or WP_016957196.1 or WP_016957298.1 or WP_016957636.1 | -

Genes: WP_016955494.1, WP_016955108.1, WP_016955834.1, WP_016954804.1, WP_016953975.1, WP_016953976.1, WP_016954659.1, WP_016955756.1, WP_016955950.1, WP_016956221.1, WP_016957121.1, WP_016955132.1, WP_016955145.1, WP_016955695.1, WP_016957196.1, WP_016957298.1, WP_016957636.1, WP_040393653.1